# Escherichia coli MSHS 472

Carbohydrate-active enzymes of this genome, by CAZy family (locus or protein name [GenBank protein]).
Taxonomy ID: 562
Lineage: cellular organisms; Bacteria; Pseudomonadati; Pseudomonadota; Gammaproteobacteria; Enterobacterales; Enterobacteriaceae; Escherichia
Glycoside Hydrolases (GH) in 47 proteins; GlycosylTransferases (GT) in 43 proteins; Carbohydrate Esterases (CE) in 6 proteins; Carbohydrate-Binding Modules (CBM) in 8 proteins

GH1 (4): FK543_06225 [QDJ65599.1]; FK543_05120 [QDJ65404.1]; FK543_24140 [QDJ68824.1]; FK543_12570 [QDJ66731.1]
GH2 (3): FK543_18575 [QDJ67829.1]; FK543_12130 (UidA) [QDJ66655.1]; FK543_04135 (EbgA) [QDJ65224.1]
GH3 (2): FK543_09165 (BglX) [QDJ66126.1]; FK543_14725 (NagZ) [QDJ67118.1]
GH4 (2): FK543_22105 (MelA) [QDJ68463.1]; FK543_11530 [QDJ66545.1]
GH8 (1): FK543_01935 (BcsZ) [QDJ64810.1]
GH13 (5): FK543_10935 (fragment) [QDJ68914.1]; FK543_21440 (TreC) [QDJ68336.1]; FK543_01670 (MalS) [QDJ64767.1]; FK543_10515 (AmyA) [QDJ66360.1]; FK543_13740 [QDJ66944.1]
GH23 (4): FK543_14385 (EmtA) [QDJ67054.1]; FK543_06865 (MltF) [QDJ65706.1]; FK543_04745 (MltC) [QDJ68867.1]; FK543_20495 (SltY) [QDJ68172.1]
GH23+CBM50+CBM50 (1): FK543_19385 (MltD) [QDJ67972.1]
GH24 (3): FK543_13410 [QDJ66883.1]; FK543_12455 [QDJ66710.1]; FK543_17545 [QDJ67638.1]
GH25 (1): FK543_09315 [QDJ66154.1]
GH31 (1): FK543_01220 (YicI) [QDJ64683.1]
GH32 (1): FK543_07830 [QDJ65882.1]
GH37 (1): FK543_01995 (TreF) [QDJ64822.1]
GH38 (2): FK543_10880 [QDJ66425.1]; FK543_16640 (MngB) [QDJ67475.1]
GH63 (1): FK543_04115 [QDJ65220.1]
GH65 (1): FK543_13705 (YcjT) [QDJ66937.1]
GH73 (1): FK543_14850 (FlgJ) [QDJ67143.1]
GH77 (1): FK543_02525 (MalQ) [QDJ64922.1]
GH102 (1): FK543_05705 (MltA) [QDJ65501.1]
GH103 (1): FK543_06300 (MltB) [QDJ65614.1]
GH186 (2): FK543_15010 (MdoG) [QDJ68947.1]; FK543_13140 [QDJ66832.1]
GHnc (4): FK543_00050 [QDJ64511.1]; FK543_05485 [QDJ65466.1]; FK543_01675 [QDJ64768.1]; FK543_14775 (YceG) [QDJ67128.1]
GT1 (1): FK543_00410 (IroB) [QDJ64553.1]
GT2 (10): FK543_09540 (WcaE) [QDJ66193.1]; FK543_09520 (WcaA) [QDJ66189.1]; FK543_15005 (MdoH) [QDJ67173.1]; FK543_09640 [QDJ66212.1]; FK543_18480 [QDJ67813.1]; FK543_08610 (ArnC) [QDJ66021.1]; FK543_09645 [QDJ66213.1]; FK543_01925 (BcsA) [QDJ64808.1]; FK543_01415 (WaaH) [QDJ64721.1]; FK543_15130 (PgaC) [QDJ67194.1]
GT2+GT25 (1): FK543_19160 [QDJ67936.1]
GT4 (4): FK543_09595 (WcaL) [QDJ66203.1]; FK543_01350 [QDJ64708.1]; FK543_09565 (WcaI) [QDJ66197.1]; FK543_01375 [QDJ64713.1]
GT5 (1): FK543_02450 (GlgA) [QDJ64908.1]
GT8 (2): FK543_01360 (WaaO) [QDJ64710.1]; FK543_01370 [QDJ64712.1]
GT9 (3): FK543_01390 (RfaF) [QDJ64716.1]; FK543_01385 (RfaC) [QDJ64715.1]; FK543_01345 (RfaQ) [QDJ64707.1]
GT19 (1): FK543_19545 (LpxB) [QDJ67996.1]
GT20 (1): FK543_10675 (OtsA) [QDJ66387.1]
GT26 (1): FK543_23750 (RffM) [QDJ68757.1]
GT28 (1): FK543_19990 (MurG) [QDJ68082.1]
GT30 (1): FK543_01340 [QDJ64706.1]
GT32 (1): FK543_09635 [QDJ66211.1]
GT35 (2): FK543_02520 (MalP) [QDJ64921.1]; FK543_02455 [QDJ64909.1]
GT51 (4): FK543_03455 (MtgA) [QDJ65094.1]; FK543_19705 (MrcB) [QDJ68026.1]; FK543_02640 (MrcA) [QDJ64944.1]; FK543_07060 (PbpC) [QDJ65743.1]
GT56 (1): FK543_23760 (RffT) [QDJ68759.1]
GT83 (1): FK543_08595 (ArnT) [QDJ66018.1]
GT119 (2): FK543_17105 (MrdB) [QDJ67555.1]; FK543_19995 (FtsW) [QDJ68083.1]
GT120 (1): FK543_23755 (WzyE) [QDJ68758.1]
GT121 (1): FK543_01380 (RfaL) [QDJ64714.1]
GTnc (2): FK543_17460 (NrfB) [QDJ67622.1]; FK543_09530 (WcaC) [QDJ66191.1]
CE4+GH153 (1): FK543_15125 (PgaB) [QDJ67193.1]
CE8 (1): FK543_16435 [QDJ67442.1]
CE9 (2): FK543_03825 (NagA) [QDJ65164.1]; FK543_16905 (NagA) [QDJ67523.1]
CE11 (1): FK543_19960 (LpxC) [QDJ68076.1]
CEnc (1): FK543_20965 [QDJ68260.1]
CBM34+GH13 (1): FK543_18300 (MalZ) [QDJ67780.1]
CBM48+GH13 (2): FK543_02440 (GlgX) [QDJ64906.1]; FK543_02435 (GlgB) [QDJ64905.1]
CBM50 (3): FK543_06075 (NlpD) [QDJ65570.1]; FK543_10870 (MepM) [QDJ66423.1]; FK543_06475 (KbP) [QDJ65644.1]
CBM69 (1): FK543_10900 [QDJ66428.1]